A KEGG organism pathway
Organism: Astur gentilis (Northern goshawk) (Eukaryotes > Animals > Birds > Accipitriformes)
Projected from a reference pathway through KEGG orthologs, so not all of it need apply to this organism.
Only part of this genome's gene assignments is listed here.

Reaction sequence 1 (genes listed for only part of it)
(1) L-Aspartate => Iminoaspartate. L-Aspartate + NAD+ <=> Iminoaspartate + NADH + H+ (R07410, EC 1.4.1.21). Catalysed by aspartate dehydrogenase: ASPDH (126034888). Alternatively: L-Aspartate + NADP+ <=> Iminoaspartate + NADPH + H+ (R07407, EC 1.4.1.21). Catalysed by aspartate dehydrogenase: ASPDH.
(2) Iminoaspartate => Quinolinate. Reaction R04292.
(3) Quinolinate => Nicotinate D-ribonucleotide. Nicotinate D-ribonucleotide + Diphosphate + CO2 <=> Quinolinate + 5-Phospho-alpha-D-ribose 1-diphosphate (R03348, EC 2.4.2.19). Catalysed by nicotinate-nucleotide pyrophosphorylase (carboxylating): QPRT (126037254).
(4) Nicotinate D-ribonucleotide <=> Deamino-NAD+. ATP + Nicotinate D-ribonucleotide <=> Diphosphate + Deamino-NAD+ (R03005, EC 2.7.7.1, 2.7.7.18). Catalysed by nicotinamide mononucleotide adenylyltransferase: NMNAT3 (126039897), NMNAT1 (126040996), NMNAT2 (126042222).
(5) Deamino-NAD+ => NAD+. ATP + Deamino-NAD+ + L-Glutamine + H2O <=> AMP + Diphosphate + NAD+ + L-Glutamate (R00257, EC 6.3.5.1). Catalysed by NAD+ synthase (glutamine-hydrolysing): NADSYN1 (126047225).

Further reactions
  Nicotinate D-ribonucleotide <=> Nicotinate. Nicotinate D-ribonucleotide + Diphosphate + ADP + Orthophosphate <=> Nicotinate + 5-Phospho-alpha-D-ribose 1-diphosphate + ATP + H2O + H+ (R01724, EC 6.3.4.21). Catalysed by nicotinate phosphoribosyltransferase: NAPRT (126049563).
  Nicotinate D-ribonucleotide => Nicotinate D-ribonucleoside. Nicotinate D-ribonucleotide + H2O <=> Nicotinate D-ribonucleoside + Orthophosphate (R03346, EC 3.1.3.5). Catalysed by 5'-nucleotidase: NT5M (126034102), NT5C2 (126042895), NT5C (126043597), NT5C1B (126046395), 126047290, NT5C1A (126047356), 126051488; 5'-nucleotidase: NT5E (126046124).
  Nicotinate D-ribonucleoside <=> Nicotinate. Nicotinate D-ribonucleoside + Orthophosphate <=> Nicotinate + alpha-D-Ribose 1-phosphate + H+ (R02295, EC 2.4.2.1). Catalysed by purine-nucleoside phosphorylase: PNP (126041187).
  Nicotinate D-ribonucleoside => Nicotinate D-ribonucleotide. Nicotinate D-ribonucleotide + ADP <=> Nicotinate D-ribonucleoside + ATP (R03347, EC 2.7.1.173). Catalysed by nicotinamide/nicotinate riboside kinase: NMRK1 (126036120), NMRK2 (126041903), 126044118.
  Deamino-NAD+ => Nicotinate D-ribonucleotide. Deamino-NAD+ + H2O <=> AMP + Nicotinate D-ribonucleotide (R03004, EC 3.6.1.22, 3.6.1.9). Catalysed by ectonucleotide pyrophosphatase/phosphodiesterase family member 1/3: ENPP1 (126038969), ENPP3 (126038985); NAD+ diphosphatase: NUDT12 (126036163), NUDT13 (126043117).
  NAD+ => Nicotinamide. NAD+ + H2O <=> Nicotinamide + ADP-ribose (R00102, EC 3.2.2.6). Catalysed by ADP-ribosyl cyclase 1: 126034378; ADP-ribosyl cyclase 2: 126034359; NAD(+) hydrolase SARM1: SARM1 (126039915).
  Nicotinamide => 1-Methylnicotinamide. S-Adenosyl-L-methionine + Nicotinamide + H+ <=> S-Adenosyl-L-homocysteine + 1-Methylnicotinamide (R01269, EC 2.1.1.1). Catalysed by nicotinamide N-methyltransferase: NNMT (126038414).
  1-Methylnicotinamide => N1-Methyl-4-pyridone-5-carboxamide. 1-Methylnicotinamide + Oxygen + H2O <=> N1-Methyl-4-pyridone-5-carboxamide + Hydrogen peroxide + H+ (R04085, EC 1.2.3.1). Catalysed by aldehyde oxidase: AOX1 (126041900), 126052242.
  1-Methylnicotinamide => N1-Methyl-2-pyridone-5-carboxamide. 1-Methylnicotinamide + Oxygen + H2O <=> N1-Methyl-2-pyridone-5-carboxamide + Hydrogen peroxide + H+ (R08408, EC 1.2.3.1). Catalysed by aldehyde oxidase: AOX1, 126052242.
  NAD+ => Nicotinamide D-ribonucleotide. NAD+ + H2O <=> AMP + Nicotinamide D-ribonucleotide (R00103, EC 3.6.1.22, 3.6.1.9). Catalysed by ectonucleotide pyrophosphatase/phosphodiesterase family member 1/3: ENPP1, ENPP3; NAD+ diphosphatase: NUDT12, NUDT13.
  Nicotinamide D-ribonucleotide <=> NAD+. ATP + Nicotinamide D-ribonucleotide <=> Diphosphate + NAD+ (R00137, EC 2.7.7.1, 2.7.7.18). Catalysed by nicotinamide mononucleotide adenylyltransferase: NMNAT3, NMNAT1, NMNAT2.
  NAD+ => NADP+. ATP + NAD+ <=> ADP + NADP+ (R00104, EC 2.7.1.23). Catalysed by NAD+ kinase: 126035293, NADK2 (126036553), NADK (126045192).
  NADP+ => Nicotinamide. NADP+ + Nicotinate <=> Nicotinamide + Nicotinic acid adenine dinucleotide phosphate (R00119, EC 2.4.99.20). Catalysed by ADP-ribosyl cyclase 1: 126034378; ADP-ribosyl cyclase 2: 126034359.
  NAD+ => Nicotinamide. NAD+ + Histone N6-acetyl-L-lysine + H2O <=> Nicotinamide + Histone-L-lysine + O-Acetyl-ADP-ribose + H+ (R10633, EC 2.3.1.286). Catalysed by NAD-dependent protein deacetylase sirtuin 1: SIRT1 (126042538); NAD-dependent protein deacetylase sirtuin 3: SIRT3 (126047546); NAD-dependent protein deacetylase/lipoamidase sirtuin 4: SIRT4 (126040219); NAD-dependent protein deacetylase sirtuin 5: SIRT5 (126048637); NAD-dependent protein deacetylase sirtuin 6: SIRT6 (126041899); NAD-dependent protein deacetylase sirtuin 7: SIRT7 (126043686).
  NAD+ => Nicotinamide. NAD+ + Protein N6-acetyl-L-lysine + H2O <=> Nicotinamide + Protein lysine + O-Acetyl-ADP-ribose + H+ (R10634, EC 2.3.1.286). Catalysed by NAD-dependent protein deacetylase sirtuin 1: SIRT1; NAD-dependent protein deacetylase sirtuin 3: SIRT3; NAD-dependent protein deacetylase/lipoamidase sirtuin 4: SIRT4; NAD-dependent protein deacetylase sirtuin 5: SIRT5; NAD-dependent protein deacetylase sirtuin 6: SIRT6; NAD-dependent protein deacetylase sirtuin 7: SIRT7.
  NAD+ <=> NADP+. NADPH + NAD+ + H+ <=> NADP+ + NADH + H+ (R13176, EC 7.1.1.1). Catalysed by proton-translocating NAD(P)+ transhydrogenase: 126035571, NNT (126035633).
  Nicotinamide D-ribonucleotide <=> Nicotinamide. Nicotinamide D-ribonucleotide + Diphosphate <=> Nicotinamide + 5-Phospho-alpha-D-ribose 1-diphosphate (R01271, EC 2.4.2.12). Catalysed by nicotinamide phosphoribosyltransferase: NAMPT (126044310).
  Nicotinamide D-ribonucleotide => Nicotinamide-beta-riboside. Nicotinamide D-ribonucleotide + H2O <=> Nicotinamide-beta-riboside + Orthophosphate (R02323, EC 3.1.3.5). Catalysed by 5'-nucleotidase: NT5M, NT5C2, NT5C, NT5C1B, 126047290, NT5C1A, 126051488; 5'-nucleotidase: NT5E.
  Nicotinamide-beta-riboside <=> Nicotinamide. Nicotinamide-beta-riboside + Orthophosphate <=> Nicotinamide + alpha-D-Ribose 1-phosphate (R02294, EC 2.4.2.1). Catalysed by purine-nucleoside phosphorylase: PNP.
  Nicotinamide-beta-riboside => Nicotinamide D-ribonucleotide. ATP + Nicotinamide-beta-riboside <=> ADP + Nicotinamide D-ribonucleotide (R02324, EC 2.7.1.22). Catalysed by nicotinamide/nicotinate riboside kinase: NMRK1, NMRK2, 126044118.

This pathway is Nicotinate and nicotinamide metabolism - Astur gentilis (Northern goshawk).
KEGG pathway agen00760
Class: Metabolism > Metabolism of cofactors and vitamins

Modules complete in this genome
  NAD biosynthesis, tryptophan => quinolinate => NAD (M00912)
